Organism: Powellomyces hirtus. Proteins placed by automatic annotation (unreviewed entries).

Sub-pathway: CO(2) and NH(3) from urea (urease route)
Step 1 of 1: urease (EC 3.5.1.5). Genes: PhCBS80983_g03322 (A0A507E357)
  urea + 2 H2O + H(+) = hydrogencarbonate + 2 NH4(+) [RHEA:20557]

Pathway: urea degradation (nitrogen metabolism) in Powellomyces hirtus.
